RNA biosynthesis > organellar gene expression machinery > plastid-encoded RNA polymerase (PEP) complex > essential co-factor components > component *(PAP12/TAC7)
Solanum tuberosum, MapMan bin assignment (Mercator4 v7, UniTato)

Identifier: 14.7.1.2.12
Parent bin: RNA biosynthesis > organellar gene expression machinery > plastid-encoded RNA polymerase (PEP) complex > essential co-factor components

Genes assigned to this bin (1):
- Soltu.DM.03G022240
